A KEGG organism pathway
Organism: Liquorilactobacillus nagelii (Prokaryotes > Bacteria > Bacilli > Liquorilactobacillus)
Derived from the reference map by orthology, which does not show that the pathway is active here.

Reactions
- Carbamoyl phosphate => Carbamate. ATP + Carbamate <=> ADP + Carbamoyl phosphate (R01395, EC 2.7.2.2). Catalysed by carbamate kinase: BSQ50_08690, BSQ50_10255.
- Ammonia => L-Glutamine. ATP + L-Glutamate + Ammonia <=> ADP + Orthophosphate + L-Glutamine (R00253, EC 6.3.1.2). Catalysed by glutamine synthetase: BSQ50_07300.
- L-Glutamate <=> Ammonia. L-Glutamate + NADP+ + H2O <=> 2-Oxoglutarate + Ammonia + NADPH + H+ (R00248, EC 1.4.1.13). Catalysed by glutamate synthase (NADPH) large chain: BSQ50_11510; glutamate synthase (NADPH) small chain: BSQ50_11505.
- L-Glutamine => L-Glutamate. 2 L-Glutamate + NADP+ <=> L-Glutamine + 2-Oxoglutarate + NADPH + H+ (R00114, EC 1.4.1.13). Catalysed by glutamate synthase (NADPH) large chain: BSQ50_11510; glutamate synthase (NADPH) small chain: BSQ50_11505.
- CO2 => HCO3-. HCO3- + H+ <=> CO2 + H2O (R10092, EC 4.2.1.1). Catalysed by carbonic anhydrase: BSQ50_00730.

This pathway is Nitrogen metabolism - Liquorilactobacillus nagelii.
KEGG pathway lng00910
Class: Metabolism > Energy metabolism
